A KEGG organism pathway
Organism: Mongoliitalea daihaiensis (Prokaryotes > Bacteria > Bacteroidota > Mongoliitalea)
The steps and any description are KEGG's general ones. This genome's genes are matched to them by orthology.

## Reaction sequence 1
Step 1: Acetyl-CoA + Oxaloacetate <=> Citrate. Citrate + CoA <=> Acetyl-CoA + H2O + Oxaloacetate (R00351, EC 2.3.3.1). Catalysed by citrate synthase: IPZ59_11585.
Step 2: Citrate <=> Isocitrate. Citrate <=> cis-Aconitate + H2O (R01325, EC 4.2.1.3). Catalysed by aconitate hydratase A / 2-methylisocitrate dehydratase: IPZ59_18860. Then: Isocitrate <=> cis-Aconitate + H2O (R01900, EC 4.2.1.3). Catalysed by aconitate hydratase A / 2-methylisocitrate dehydratase: IPZ59_18860. Alternatively: Citrate <=> Isocitrate (R01324, EC 4.2.1.3). Catalysed by aconitate hydratase A / 2-methylisocitrate dehydratase: IPZ59_18860.
Step 3: Isocitrate => 2-Oxoglutarate. Isocitrate + NADP+ <=> Oxalosuccinate + NADPH + H+ (R01899, EC 1.1.1.42). Catalysed by isocitrate dehydrogenase: IPZ59_10750, IPZ59_19615. Then: Oxalosuccinate <=> 2-Oxoglutarate + CO2 (R00268, EC 1.1.1.42). Catalysed by isocitrate dehydrogenase: IPZ59_10750, IPZ59_19615. Alternatively: Isocitrate + NADP+ <=> 2-Oxoglutarate + CO2 + NADPH + H+ (R00267, EC 1.1.1.42). Catalysed by isocitrate dehydrogenase: IPZ59_10750, IPZ59_19615.
Step 4: 2-Oxoglutarate + Enzyme N6-(lipoyl)lysine => [Dihydrolipoyllysine-residue succinyltransferase] S-succinyldihydrolipoyllysine. 2-Oxoglutarate + Thiamin diphosphate <=> 3-Carboxy-1-hydroxypropyl-ThPP + CO2 (R00621, EC 1.2.4.2). Catalysed by 2-oxoglutarate dehydrogenase E1 component: IPZ59_07850. Then: 3-Carboxy-1-hydroxypropyl-ThPP + Enzyme N6-(lipoyl)lysine <=> [Dihydrolipoyllysine-residue succinyltransferase] S-succinyldihydrolipoyllysine + Thiamin diphosphate (R03316, EC 1.2.4.2). Catalysed by 2-oxoglutarate dehydrogenase E1 component: IPZ59_07850. Alternatively: 2-Oxoglutarate + Enzyme N6-(lipoyl)lysine <=> [Dihydrolipoyllysine-residue succinyltransferase] S-succinyldihydrolipoyllysine + CO2 (R01700, EC 1.2.4.2). Catalysed by 2-oxoglutarate dehydrogenase E1 component: IPZ59_07850.
Step 5: [Dihydrolipoyllysine-residue succinyltransferase] S-succinyldihydrolipoyllysine <=> Succinyl-CoA + Enzyme N6-(dihydrolipoyl)lysine. Succinyl-CoA + Enzyme N6-(dihydrolipoyl)lysine <=> CoA + [Dihydrolipoyllysine-residue succinyltransferase] S-succinyldihydrolipoyllysine (R02570, EC 2.3.1.61). Catalysed by 2-oxoglutarate dehydrogenase E2 component (dihydrolipoamide succinyltransferase): odhB (IPZ59_07855), IPZ59_12910.
Step 6: Enzyme N6-(dihydrolipoyl)lysine <=> Enzyme N6-(lipoyl)lysine. Enzyme N6-(dihydrolipoyl)lysine + NAD+ <=> Enzyme N6-(lipoyl)lysine + NADH + H+ (R07618, EC 1.8.1.4). Catalysed by dihydrolipoyl dehydrogenase: lpdA (IPZ59_07860), lpdA (IPZ59_09575).
Step 7: Succinyl-CoA <=> Succinate. ATP + Succinate + CoA <=> ADP + Orthophosphate + Succinyl-CoA (R00405, EC 6.2.1.5). Catalysed by succinyl-CoA synthetase alpha subunit: sucD (IPZ59_19840); succinyl-CoA synthetase beta subunit: sucC (IPZ59_16380).
Step 8: Succinate <=> Fumarate. Quinone + Succinate <=> Hydroquinone + Fumarate (R02164, EC 1.3.5.1). Catalysed by succinate dehydrogenase flavoprotein subunit: IPZ59_00720, IPZ59_11870; succinate dehydrogenase iron-sulfur subunit: IPZ59_00715, IPZ59_11865; succinate dehydrogenase cytochrome b subunit: IPZ59_00725.
Step 9: Fumarate <=> (S)-Malate. (S)-Malate <=> Fumarate + H2O (R01082, EC 4.2.1.2). Catalysed by fumarate hydratase, class II: fumC (IPZ59_05905).
Step 10: (S)-Malate <=> Oxaloacetate. (S)-Malate + NAD+ <=> Oxaloacetate + NADH + H+ (R00342, EC 1.1.1.37). Catalysed by malate dehydrogenase: mdh (IPZ59_02295).

## Reaction sequence 2
Step 1: Pyruvate + Thiamin diphosphate => 2-(alpha-Hydroxyethyl)thiamine diphosphate. Pyruvate + Thiamin diphosphate <=> 2-(alpha-Hydroxyethyl)thiamine diphosphate + CO2 (R00014, EC 1.2.4.1). Catalysed by pyruvate dehydrogenase E1 component subunit alpha: pdhA (IPZ59_07900); pyruvate dehydrogenase E1 component subunit beta: IPZ59_19000.
Step 2: 2-(alpha-Hydroxyethyl)thiamine diphosphate + Enzyme N6-(lipoyl)lysine <=> [Dihydrolipoyllysine-residue acetyltransferase] S-acetyldihydrolipoyllysine + Thiamin diphosphate (R03270, EC 1.2.4.1). Catalysed by pyruvate dehydrogenase E1 component subunit alpha: pdhA; pyruvate dehydrogenase E1 component subunit beta: IPZ59_19000.
Step 3: [Dihydrolipoyllysine-residue acetyltransferase] S-acetyldihydrolipoyllysine <=> Acetyl-CoA + Enzyme N6-(dihydrolipoyl)lysine. Acetyl-CoA + Enzyme N6-(dihydrolipoyl)lysine <=> CoA + [Dihydrolipoyllysine-residue acetyltransferase] S-acetyldihydrolipoyllysine (R02569, EC 2.3.1.12). Catalysed by pyruvate dehydrogenase E2 component (dihydrolipoyllysine-residue acetyltransferase): IPZ59_10415.
- Alternative to steps 1-3: Pyruvate => Acetyl-CoA. Pyruvate + CoA + NAD+ <=> Acetyl-CoA + CO2 + NADH + H+ (R00209, EC 1.2.1.104). Catalysed by pyruvate dehydrogenase E1 component subunit alpha: pdhA; pyruvate dehydrogenase E1 component subunit beta: IPZ59_19000; dihydrolipoyl dehydrogenase: lpdA; pyruvate dehydrogenase E2 component (dihydrolipoyllysine-residue acetyltransferase): IPZ59_10415.
Step 4: Enzyme N6-(dihydrolipoyl)lysine <=> Enzyme N6-(lipoyl)lysine. Reaction R07618 (lpdA), as in step 6 of reaction sequence 1.

## Further reactions
- Oxaloacetate => Phosphoenolpyruvate. ATP + Oxaloacetate <=> ADP + Phosphoenolpyruvate + CO2 (R00341, EC 4.1.1.49). Catalysed by phosphoenolpyruvate carboxykinase (ATP): pckA (IPZ59_16435).
- Oxaloacetate => Phosphoenolpyruvate. GTP + Oxaloacetate <=> GDP + Phosphoenolpyruvate + CO2 (R00431, EC 4.1.1.32). Catalysed by phosphoenolpyruvate carboxykinase (GTP): IPZ59_05135.
- Oxaloacetate => Phosphoenolpyruvate. ITP + Oxaloacetate <=> IDP + Phosphoenolpyruvate + CO2 (R00726, EC 4.1.1.32). Catalysed by phosphoenolpyruvate carboxykinase (GTP): IPZ59_05135.

The pathway described above: Citrate cycle (TCA cycle) - Mongoliitalea daihaiensis
KEGG pathway mda00020
Class: Metabolism > Carbohydrate metabolism

The citrate cycle (TCA cycle, Krebs cycle) is an important aerobic pathway for the final steps of the oxidation of carbohydrates and fatty acids. The cycle starts with acetyl-CoA, the activated form of acetate, derived from glycolysis and pyruvate oxidation for carbohydrates and from beta oxidation of fatty acids. The two-carbon acetyl group in acetyl-CoA is transferred to the four-carbon compound of oxaloacetate to form the six-carbon compound of citrate. In a series of reactions two carbons in citrate are oxidized to CO2 and the reaction pathway supplies NADH for use in the oxidative phosphorylation and other metabolic processes. The pathway also supplies important precursor metabolites including 2-oxoglutarate. At the end of the cycle the remaining four-carbon part is transformed back to oxaloacetate. According to the genome sequence data, many organisms seem to lack genes for the full cycle, but contain genes for specific segments.

## Modules complete in this genome
- Citrate cycle, first carbon oxidation, oxaloacetate => 2-oxoglutarate (M00010)
- Citrate cycle, second carbon oxidation, 2-oxoglutarate => oxaloacetate (M00011)
- Gluconeogenesis, oxaloacetate => fructose-6P (M00003)
- Citrate cycle (TCA cycle, Krebs cycle) (M00009)
- Pyruvate oxidation, pyruvate => acetyl-CoA (M00307)
